EMBL GEMs Thermus igniterrae ATCC 700962, a genome-scale metabolic model of Thermus igniterrae ATCC 700962: subsystems with one or two reactions
The model file names no subsystems; reactions are grouped by the subsystem or pathway that their identifiers have in BiGG, VMH, KEGG or MetaCyc, so a group may be only a fragment of its pathway.

1 2 Propanediol Catabolism
1. R Propane 1 2 diol dehydratase (12PPDRDH)
   (R)-Propane-1,2-diol → H2O + Propanal  (cytosol)
2. Methylmalonate-semialdehyde dehydrogenase (propanol) (MMSAD2), EC 1.2.1.87
   CoA + NAD+ + Propanal ⇌ H+ + NADH + Propanoyl-CoA  (cytosol)
   Genes: WP_018112018.1

PHAs Metabolism
1. 3 Hydroxyacyl ACPCoA Transacylase (3HAACOAT80)
   (R)-3-Hydroxyoctanoyl-[acyl-carrier protein] + CoA ⇌ Acyl carrier protein + (R)-Hydroxyoctanoyl-CoA  (cytosol)
2. 3R  3 Hydroxyacyl CoANADP oxidoreductase (RHACOAR80), EC 1.1.1.36
   3-Oxooctanoyl-CoA + H+ + NADPH ⇌ NADP+ + (R)-Hydroxyoctanoyl-CoA  (cytosol)
   Genes: WP_018112032.1

Benzoate degradation
1. 3-oxoadipyl-CoA thiolase (3OXCOAT), EC 2.3.1.174
   CoA + 3-Oxoadipyl-CoA → Acetyl-CoA + Succinyl-CoA  (cytosol)
   Genes: WP_018110312.1

Urea cycle and metabolism of amino groups
1. 4-Aminobutyraldehyde:NAD+ oxidoreductase (4ABUTD), EC 1.2.1.3
   4-Aminobutanal + H2O + NADP+ → 4-Aminobutanoate + 2 H+ + NADPH  (cytosol)

Tyrosine metabolism
1. 5 carboxymethyl 2 hydroxymuconate delta isomerase (5CM2HMUDI), EC 5.3.3.10
   5-Carboxymethyl-2-hydroxymuconate → 5-Carboxy-2-oxohept-3-enedioate  (cytosol)
2. 2-hydroxyhepta-2,4-diene-1,7-dioate isomerase (HHDDI)
   2-Hydroxyhepta-2-4-dienedioate ⇌ 2-Oxohept-3-ene-1,7-dioate  (cytosol)
   Genes: WP_018112278.1

Aminosugars metabolism
1. Phosphoacetylglucosamine mutase (ACGAMPM), EC 5.4.2.3
   N-Acetyl-D-glucosamine 6-phosphate ⇌ N-Acetyl-D-glucosamine 1-phosphate  (cytosol)

Pyruvate Met
1. Acylphosphatase (2) (ACYP_2), EC 3.6.1.7
   Acetyl phosphate + H2O → Acetate + H+ + Phosphate  (cytosol)
   Genes: WP_018112145.1

Nucleotides
1. Adenylate kinase (d form) (ADKd)
   DAMP + DATP ⇌ 2 DADP  (cytosol)
   Genes: WP_018111311.1
2. Sulfate adenylyltransferase (SADT), EC 2.7.7.4
   ATP + H+ + Sulfate → Adenosine 5'-phosphosulfate + Diphosphate  (cytosol)
   Genes: WP_018110387.1

Thiamine metabolism
1. 4 amino 5 hydroxymethyl 2 methylpyrimidine synthetase (AHMMPS)
   5-amino-1-(5-phospho-D-ribosyl)imidazole + 2 H+ → 4-Amino-5-hydroxymethyl-2-methylpyrimidine + Glycolaldehyde + Phosphate  (cytosol)
   Genes: WP_018110357.1

IMP Biosynthesis
1. Phosphoribosylaminoimidazole carboxylase (AIRCr), EC 4.1.1.21
   5-amino-1-(5-phospho-D-ribosyl)imidazole + CO2 ⇌ 5-amino-1-(5-phospho-D-ribosyl)imidazole-4-carboxylate + H+  (cytosol)
   Genes: WP_018111747.1 and WP_018111748.1

Redox Metabolism
1. Aldehyde dehydrogenase  formaldehyde  NAD (ALDD1), EC 1.2.1.46
   Formaldehyde + H2O + NAD+ → Formate + 2 H+ + NADH  (cytosol)
   Genes: WP_018110876.1
2. Formyl coa hydrolase (FCOAH2), EC 3.1.2.10
   Formyl-CoA + H2O → CoA + Formate + H+  (cytosol)

Tryptophan metabolism
1. Aldehyde dehydrogenase (indole-3-acetaldehyde, NAD) (ALDD20x), EC 1.2.1.3
   H2O + NAD+ + Indole 3 acetaldehyde → 2 H+ + NADH + Indole 3 acetate  (cytosol)
2. Tryptophan transaminase (TRPTA), EC 2.6.1.27
   2-Oxoglutarate + L-Tryptophan ⇌ L-Glutamate + Indolepyruvate  (cytosol)
   Genes: WP_018110921.1 or WP_018111466.1 or WP_018111939.1

Aromatic Compounds Degradation, Toluene Pathway
1. Catechol 2 3 dioxygenase (CAT23DOX), EC 1.13.11.2
   O2 + Catechol → 2-Hydroxymuconate semialdehyde  (cytosol)
   Genes: WP_018111973.1
2. 2 hydroxymuconic semi aldehyde (HMSH), EC 3.7.1.9
   H2O + 2-Hydroxymuconate semialdehyde → Formate + 2 H+ + 2-Oxopent-4-enoate  (cytosol)

Other Amino Acid Metabolism
1. D amino acid oxidase (DALAOX), EC 1.4.3.3
   D-Alanine + H2O + O2 → Hydrogen peroxide + Ammonium + Pyruvate  (cytosol)
   Genes: WP_018111413.1

UTP/CTP de novo Synthesis
1. DHORD3, EC 1.3.3.1
   (S)-Dihydroorotate + Menaquinone 6 ⇌ Orotate + Menaquinol 6  (cytosol)
   Genes: WP_018111429.1

Riboflavin metabolism
1. GTP cyclohydrolase II (GTPCII)
   GTP + 3 H2O → Formate + 2 H+ + Diphosphate + 2 5 Diamino 6 hydroxy 4 5 phosphoribosylamino pyrimidine  (cytosol)
   Genes: WP_018111612.1
2. Diaminohydroxyphosphoribosylaminopyrimidine deaminase (DHPPDA)
   H+ + H2O + 2 5 Diamino 6 hydroxy 4 5 phosphoribosylamino pyrimidine → 5-Amino-6-(5'-phosphoribosylamino)uracil + Ammonium  (cytosol)

Cellulose Metabolism
1. Endoglucanase (beta-1,4 glc) (extracellular) (EGLUCe)
   124 H2O + Celluose (n=500 repeating units, beta-1,4 glc) → 125 Cellulose (n=4 repeating units)  (extracellular space)
   Genes: WP_018111095.1

Wood Ljungadhl Pathway
1. Formate Dehydrogenase(Ferredoxin dependent) (FDH7)
   CO2 + H+ + Ferredoxin (reduced form 4:2) → Formate + Ferredoxin (oxidized form 4:2)  (cytosol)
   Genes: WP_018112367.1

Phosphate and sulfur
1. FmnRD dependent monooxygenase  methanesulfonate (FDMO_1)
   Methanesulfonate + O2 + Flavin mononucleotide reduced → Formaldehyde + FMN + H+ + H2O + Sulfite  (cytosol)

Respiratory chain
1. FRDO, EC 1.18.1.2
   NADP+ + Reduced ferredoxin ⇌ H+ + NADPH + Oxidized ferredoxin  (cytosol)
2. HYDA1
   2 H+ [cytosol] + H2 [extracellular space] + Menaquinone 6 [cytosol] → 2 H+ [extracellular space] + Menaquinol 6 [cytosol]
   Genes: WP_018110617.1 and WP_018110618.1 and WP_018110620.1 and WP_026174944.1

Glycolysis
1. GADktpp, EC 1.1.99.3
   FAD [cytosol] + D-Gluconate [periplasm] ⇌ FADH2 [cytosol] + 2-Dehydro-D-gluconate [periplasm]

Galactose metabolism
1. Galactose 1 phosphate uridylyltransferase (GALT), EC 2.7.7.64
   Alpha-D-Galactose 1-phosphate + H+ + UTP ⇌ Diphosphate + UDPgalactose  (cytosol)
   Genes: WP_018110933.1

Glycine, serine and threonine metabolism
1. Glycine-cleavage complex (GCCa), EC 1.4.4.2
   Glycine + H+ + Lipoylprotein → CO2 + S Aminomethyldihydrolipoylprotein  (cytosol)
   Genes: WP_018111735.1 and WP_018111736.1
2. 2-Oxobutanoate dehydrogenase, cytosolic (OBDHc)
   2-Oxobutanoate + CoA + NAD+ → CO2 + NADH + Propanoyl-CoA  (cytosol)
   Genes: WP_018111052.1 and WP_018111075.1 and WP_018111078.1 and WP_026175212.1

One carbon pool by folate
1. Glycine cleavage complex (GCCb), EC 2.1.2.10
   5,6,7,8-Tetrahydrofolate + S Aminomethyldihydrolipoylprotein → 5,10-Methylenetetrahydrofolate + Ammonium + Dihydrolipolprotein  (cytosol)

Calvin cycle/Pentose phosphate pathway
1. Glyoxalase I; Ni-dependent (GLYOX_1), EC 4.4.1.5
   (R)-S-Lactoylglutathione ⇌ Reduced glutathione + Methylglyoxal  (cytosol)
2. Phosphoribulokinase (PRUK), EC 2.7.1.19
   ATP + D-Ribulose 5-phosphate → ADP + H+ + D-Ribulose 1,5-bisphosphate  (cytosol)
   Genes: WP_026175140.1

Butanoate metabolism
1. HCO3 equilibration reaction (HCO3E), EC 4.2.1.1
   CO2 + H2O ⇌ H+ + Bicarbonate  (cytosol)
   Genes: none (spontaneous)

Citrate cycle (TCA cycle)
1. Isocitrate dehydrogenase (NAD) (ICDHx), EC 1.1.1.41
   Isocitrate + NAD+ ⇌ 2-Oxoglutarate + CO2 + NADH  (cytosol)
   Genes: WP_018110549.1

Starch and sucrose metabolism
1. Alpha glucosidase (MALT), EC 3.2.1.20
   H2O + Maltose → 2 D-Glucose  (cytosol)
   Genes: WP_018111822.1 or WP_018112164.1

Polyprenyl Metabolism
1. 2C-methyl-D-erythritol 2,4 cyclodiphosphate dehydratase (MECDPDH)
   2-C-methyl-D-erythritol 2,4-cyclodiphosphate + H+ → 1-hydroxy-2-methyl-2-(E)-butenyl 4-diphosphate + H2O  (cytosol)
   Genes: WP_018111946.1

Terpenoid backbone biosynthesis
1. 2C-methyl-D-erythritol 2,4 cyclodiphosphate dehydratase (MECDPDH_syn)
   2-C-methyl-D-erythritol 2,4-cyclodiphosphate + NADPH → 1-hydroxy-2-methyl-2-(E)-butenyl 4-diphosphate + H2O + NADP+  (cytosol)
   Genes: WP_018111946.1

Photosynthesis
1. Mehler reaction (MEHLER), EC 1.6.3.2
   H+ + NADPH + 0.5 O2 → H2O + NADP+  (cytosol)
   Genes: WP_018110433.1

Inositol Metabolism
1. Methylmalonate-semialdehyde dehydrogenase (malonic semialdehyde) (MMSAD3), EC 1.2.1.27
   CoA + Malonate semialdehyde + NAD+ → Acetyl-CoA + CO2 + NADH  (cytosol)
   Genes: WP_018112018.1

Mannitol Metabolism
1. Mannitol dehydrogenase (fructose) (MNLDH2), EC 1.1.1.67
   NAD+ + D-Mannitol → D-Fructose + H+ + NADH  (cytosol)
   Genes: WP_018112294.1
2. Mannitol dehydrogenase (MNLDHr), EC 1.1.1.255
   NAD+ + D-Mannitol ⇌ H+ + D-Mannose + NADH  (cytosol)
   Genes: WP_018112294.1

Nicotinate and nicotinamide metabolism
1. NAPRTase (NAPRT), EC 2.4.2.11
   H+ + Nicotinate + 5-Phospho-alpha-D-ribose 1-diphosphate → Nicotinate D-ribonucleotide + Diphosphate  (cytosol)
   Genes: WP_018110887.1

Other
1. Ammomnium proton dissociation (NH3c)
   H+ + Ammonia ⇌ Ammonium  (cytosol)
   Genes: none (spontaneous)

Biomass and maintenance functions
1. Nucleoside-triphosphatase (ATP) (NTP1), EC 3.6.4.9
   ATP + H2O → ADP + H+ + Phosphate  (cytosol)
   Genes: WP_018111687.1 or WP_018111688.1
2. ATP maintenance requirement (ATPM), EC 3.6.1.15, 3.6.1.3, 3.6.1.5
   ATP + H2O → ADP + H+ + Phosphate  (cytosol)
   Genes: none (spontaneous)

Photorespiration/Glyoxylate Degredation
1. Oxalate decarboxylase (OXADC), EC 4.1.1.2
   H+ + Oxalate → CO2 + Formate  (cytosol)
   Genes: WP_026175061.1

Gluconeogenesis
1. Pyruvate dehydrogenase (lipoamide) (PDHa), EC 1.2.4.1
   H+ + Pyruvate + Lipoamide → CO2 + S-Acetyldihydrolipoamide  (cytosol)
   Genes: WP_018110985.1
2. Pyruvate dehydrogenase (dihydrolipoamide) reversible (PDHbr), EC 2.3.1.12
   CoA + S-Acetyldihydrolipoamide ⇌ Acetyl-CoA + Dihydrolipoamide  (cytosol)
   Genes: WP_026175006.1

Respiration
1. Polyphosphate kinase (PPK2r)
   ATP + Diphosphate → ADP + Inorganic triphosphate  (cytosol)
   Genes: WP_018111858.1

ATP-driven transport
1. Raffinose transport via ABC system (import) (RAFFabc)
   ATP [cytosol] + H2O [cytosol] + Raffinose [extracellular space] → ADP [cytosol] + H+ [cytosol] + Phosphate [cytosol] + Raffinose [cytosol]
   Genes: WP_018111559.1 and WP_018111560.1 and WP_026175096.1

Raffinose Metabolism
1. Raffinose hydrolyzing enzyme (RAFH), EC 3.2.1.26
   H2O + Raffinose → D-Fructose + Melibiose  (cytosol)

Carbon fixation
1. Ribulose-bisphosphate carboxylase (RBCh), EC 4.1.1.39
   O2 + D-Ribulose 1,5-bisphosphate → 2-Phosphoglycolate + 3-Phospho-D-glycerate + 2 H+  (cytosol)
   Genes: WP_018111876.1 and WP_018111877.1

Pentose and glucuronate interconversions
1. RBK Dr (RBK_Dr), EC 2.7.1.16, 2.7.1.47
   ATP + D-Ribulose → ADP + H+ + D-Ribulose 5-phosphate  (cytosol)

Secondary transporters
1. D sorbitol transport in via proton symport (SBTt2)
   H+ [extracellular space] + D-Sorbitol [extracellular space] → H+ [cytosol] + D-Sorbitol [cytosol]
   Genes: WP_026174999.1

Alanine, aspartate and glutamate metabolism
1. Serine-pyruvate aminotransferase (SPTc), EC 2.6.1.51
   Pyruvate + L-Serine ⇌ L-Alanine + Hydroxypyruvate  (cytosol)
   Genes: WP_018110899.1

SUCC transport
1. Succinate transport via ABC system (SUCCabc)
   ATP [cytosol] + H2O [cytosol] + Succinate [extracellular space] → ADP [cytosol] + H+ [cytosol] + Phosphate [cytosol] + Succinate [cytosol]
   Genes: WP_018111999.1

SUC transport
1. Sucrose transport in via ABC transport (SUCRabc)
   ATP [cytosol] + H2O [cytosol] + Sucrose [extracellular space] → ADP [cytosol] + H+ [cytosol] + Phosphate [cytosol] + Sucrose [cytosol]

Sulfur Cysteine and methionine metabolism
1. Ferredoxin-sulfite reductase (SULR_syn), EC 1.8.7.1
   8 H+ + Sulfite + 6 Reduced ferredoxin → 3 H2O + Hydrogen sulfide + 6 Oxidized ferredoxin  (cytosol)

Cofactor and Prosthetic Group Metabolism
1. Hydrogen peroxide reductase (thioredoxin) (THIORDXi), EC 1.11.1.16
   Hydrogen peroxide + Reduced thioredoxin → 2 H2O + Oxidized thioredoxin  (cytosol)
   Genes: (WP_018110494.1 and WP_018111171.1) or (WP_018111171.1 and WP_018111678.1)

Glycine, serine, alanine, and threonine metabolism
1. L-allo-Threonine Aldolase (THRA2i), EC 4.1.2.5
   L-Allo-threonine → Acetaldehyde + Glycine  (cytosol)

Aminosugar metabolism
1. UDP-N-acetyl-D-glucosamine 2-epimerase (Hydrolysis) (UAG2EMA), EC 5.1.3.7
   H2O + UDP-N-acetyl-D-glucosamine → N-Acetyl-D-mannosamine + H+ + UDP  (cytosol)
   Genes: WP_018111489.1

UREA CYCLE
1. Urease (UREA), EC 3.5.1.5
   2 H+ + H2O + Urea → CO2 + 2 Ammonium  (cytosol)